One subsystem of EMBL GEMs Deinococcus gobiensis I 0, a genome-scale metabolic model of Deinococcus gobiensis I 0: 3 reactions and 1 gene.
The model file names no subsystems; reactions are grouped by the subsystem or pathway that their identifiers have in BiGG, VMH, KEGG or MetaCyc, so a group may be only a fragment of its pathway.

1. Aldehyde dehydrogenase  aminoacetaldehyde  NAD
   H2O + Nicotinamide adenine dinucleotide + Aminoacetaldehyde -> Glycine + H+ + Nicotinamide adenine dinucleotide - reduced  (cytosol)

2. FORAMD, EC 3.5.1.49
   H2O + Formamide -> Formate + Ammonium  (cytosol)

3. Maltodextrin glucosidase  dextrin
   2 H2O + Dextrin -> 2 D-Glucose  (cytosol)
   Genes: WP_014683984.1

Subsystem: Carbohydrates and related molecules